Organism: Duganella aquatilis. Proteins placed by automatic annotation (unreviewed entries).

Member: glutathione gamma-glutamate hydrolase (EC 3.4.19.13); gamma-glutamyltransferase (EC 2.3.2.2). Genes: ggt (GJ698_05295, A0A844D153)
  glutathione + H2O = L-cysteinylglycine + L-glutamate [RHEA:28807]
  an N-terminal (5-L-glutamyl)-[peptide] + an alpha-amino acid = 5-L-glutamyl amino acid + an N-terminal L-alpha-aminoacyl-[peptide] [RHEA:23904]
  an S-substituted glutathione + H2O = an S-substituted L-cysteinylglycine + L-glutamate [RHEA:59468]
Member: glutathione gamma-glutamate hydrolase (EC 3.4.19.13); gamma-glutamyltransferase (EC 2.3.2.2). Genes: ggt (GJ698_19615, A0A844DEN8)
  glutathione + H2O = L-cysteinylglycine + L-glutamate [RHEA:28807]
  an S-substituted glutathione + H2O = an S-substituted L-cysteinylglycine + L-glutamate [RHEA:59468]
  an N-terminal (5-L-glutamyl)-[peptide] + an alpha-amino acid = 5-L-glutamyl amino acid + an N-terminal L-alpha-aminoacyl-[peptide] [RHEA:23904]

Pathway: glutathione metabolism (sulfur metabolism) in Duganella aquatilis.
